Aromatic amino acid biosynthesis in Fluviicola taffensis DSM 16823

Genome GCF_000194605.1 (Bacteroidota); 10 of 23 orthologous groups present.

- AroGA, 3-deoxy-D-arabino-heptulosonate 7-phosphate (DAHP) synthase (COG2876; EC 2.5.1.54): FLUTA_RS11675 (WP_013687087.1, 359 aa), FLUTA_RS18075 (WP_013688354.1, 332 aa)
- AroB, 3-dehydroquinate synthetase (COG0337; EC 4.2.3.4): FLUTA_RS14670 (WP_013687676.1, 361 aa)
- AroQ, 3-dehydroquinate dehydratase (COG0757; EC 4.2.1.10): FLUTA_RS03255 (WP_013685419.1, 143 aa)
- AroE, Shikimate 5-dehydrogenase (COG0169; EC 1.1.1.25): FLUTA_RS00955 (WP_013684975.1, 242 aa)
- AroK, Shikimate kinase (COG0703; EC 2.7.1.71): FLUTA_RS15680 (WP_013687879.1, 181 aa)
- AroA, 5-enolpyruvylshikimate-3-phosphate synthase (COG0128; EC 2.5.1.19): FLUTA_RS11680 (WP_013687088.1, 418 aa)
- AroC, Chorismate synthase (COG0082; EC 4.2.3.5): FLUTA_RS20275 (WP_013688783.1, 356 aa)
- PheA, Chorismate mutase (COG1605; EC 5.4.99.5): FLUTA_RS11675 (WP_013687087.1, 359 aa)
- TrpE, Anthranilate/para-aminobenzoate synthases component I (COG0147): FLUTA_RS02050 (WP_013685190.1, 394 aa)
- PabA, Anthranilate/para-aminobenzoate synthase component II (glutamine amidotransferase) (COG0512): FLUTA_RS13330 (WP_013687405.1, 192 aa)
Not found in this genome: AroG1 (COG0722), AroG2 (COG3200), AroD (COG0710), AroK2 (COG1685), AroH (COG4401), PheA2 (COG0077), TyrA (COG0287), TrpD (COG0547), TrpF (COG0135), TrpC (COG0134), TrpA (COG0159), TrpB (COG0133), TrpB2 (COG1350)
